# LOC105170441 targets

Organism: Sesamum indicum
Source: PlantRegMap
Method: promoter scan with the factor's binding motif, no further support

Genes with the motif in their promoter (195):
LOC105166409, LOC105165269, LOC105171104, LOC105160741, LOC105179818, LOC105155729, LOC105171056, LOC105166146, LOC105156082, LOC105167748, LOC105158976, LOC105177713, LOC105177576, LOC105172037, LOC105167023, LOC105167571, LOC105172713, LOC105169896, LOC105161675, LOC105163230, LOC105169850, LOC105157060, LOC105156846, LOC105166016, LOC105178238,
LOC105170955, LOC105172578, LOC105175047, LOC105165332, TRNAY-GUA, LOC105176301, LOC105176903, LOC105156939, LOC105162518, LOC105171740, LOC105176887, LOC105166391, LOC105157704, LOC105166775, LOC105176577, LOC105157570, LOC105168762, LOC105179396, LOC105179373, LOC105161806, LOC105177203, LOC105160840, LOC105155813, LOC105162049, LOC105175678,
LOC105176940, LOC105172818, LOC105177829, LOC105168585, LOC105159722, LOC105166293, LOC105163481, LOC105179413, LOC105162653, LOC105158477, LOC105157322, LOC105178799, LOC105170827, LOC105175886, LOC105174607, LOC105165475, LOC105155414, LOC105160988, LOC105160043, LOC105157167, LOC105172668, LOC105161037, LOC105161115, LOC105157045, LOC105163609,
LOC105171702, LOC105169228, LOC105173053, LOC105159677, LOC105174761, LOC105155420, LOC105177071, LOC105169639, LOC105156748, LOC105168512, LOC105180100, LOC105172572, LOC105175186, LOC105163433, LOC105174117, LOC105157335, LOC105157217, LOC105169792, LOC105161350, LOC105162611, LOC105161461, LOC105155849, LOC105173779, LOC105175691, LOC105169679,
LOC105172416, LOC105163926, LOC105163939, LOC105170698, LOC105164462, LOC105164546, LOC105165150, LOC105158546, LOC105160523, LOC105167835, LOC105174932, LOC105160720, LOC105164623, LOC105160097, LOC105165223, LOC105157489, LOC105169530, LOC105169895, LOC105159439, LOC105162007, LOC105178776, LOC105176828, LOC105156521, LOC105167253, LOC105165419,
LOC105173326, LOC105178788, LOC105169944, LOC105165697, LOC105164477, LOC105155828, LOC105158544, LOC105168149, LOC105177866, LOC105175572, LOC105166332, LOC105158130, LOC105169572, LOC105169099, LOC105159090, LOC105157585, LOC105158801, LOC105176876, LOC105168157, LOC105177894, TRNAQ-UUG, LOC105155681, LOC105162209, LOC105156221, LOC105169853,
LOC105162008, LOC105168826, LOC105162732, LOC105179951, LOC105164971, LOC105158903, LOC105159818, LOC105180345, LOC105165902, LOC105177559, LOC105158708, LOC105168845, LOC105158634, LOC105163740, LOC105156950, LOC105174789, LOC105178127, LOC105155413, LOC105177211, LOC105158562, LOC105158645, LOC105171619, LOC105178849, LOC105156859, LOC105156250,
LOC105169813, LOC105162793, LOC105174404, LOC105166303, LOC105178280, LOC105177612, LOC105158097, LOC105172785, LOC105161693, LOC105175652, LOC105164414, LOC105164016, LOC105166871, LOC105161921, LOC105165736, LOC105169640, LOC105167892, LOC105171305, LOC105171539, LOC105159228

Product: transcription factor PCL1
